L-threonine biosynthesis in Brevibacillus nitrificans

Class: Amino-acid biosynthesis. Proteins placed by automatic annotation (unreviewed entries).

Sub-pathway: L-threonine from L-aspartate
Step 1 of 5: aspartate kinase (EC 2.7.2.4). Genes: EDM59_27905 (A0A3M8CTE2), EDM59_17045 (A0A3M8DAA2), EDM59_10555 (A0A3M8DF42), dapG (EDM59_03250, A0A3M8DJ67)
  L-aspartate + ATP = 4-phospho-L-aspartate + ADP [RHEA:23776]
Step 2 of 5: aspartate-semialdehyde dehydrogenase (EC 1.2.1.11). Genes: asd (EDM59_03245, A0A3M8DKZ9)
  L-aspartate 4-semialdehyde + phosphate + NADP(+) = 4-phospho-L-aspartate + NADPH + H(+) [RHEA:24284]
Step 3 of 5: homoserine dehydrogenase (EC 1.1.1.3). Genes: EDM59_17800 (A0A3M8DAM5), EDM59_04555 (A0A3M8DJV3), EDM59_01935 (A0A3M8DPD6)
  L-homoserine + NADP(+) = L-aspartate 4-semialdehyde + NADPH + H(+) [RHEA:15761]
Step 4 of 5: homoserine kinase (EC 2.7.1.39). Genes: thrB (EDM59_17810, A0A3M8DAQ5)
  L-homoserine + ATP = O-phospho-L-homoserine + ADP + H(+) [RHEA:13985]
Step 5 of 5: threonine synthase (EC 4.2.3.1). Genes: EDM59_17805 (A0A3M8D8J4)
  O-phospho-L-homoserine + H2O = L-threonine + phosphate [RHEA:10840]
